Organism: Mucilaginibacter rubeus. Proteins placed by automatic annotation (unreviewed entries).

Sub-pathway: L-valine from pyruvate
Step 1 of 4: acetolactate synthase (EC 2.2.1.6). Genes: ilvN (DEO27_019460, A0A5C1I1K6), ilvB (DEO27_019455, A0A5C1I4L9)
  2 pyruvate + H(+) = (2S)-2-acetolactate + CO2 [RHEA:25249]
Step 3 of 4: dihydroxy-acid dehydratase (EC 4.2.1.9). Genes: ilvD (DEO27_019450, A0A5C1ICW8)
  (2R)-2,3-dihydroxy-3-methylbutanoate = 3-methyl-2-oxobutanoate + H2O [RHEA:24809]
  (2R,3R)-2,3-dihydroxy-3-methylpentanoate = (S)-3-methyl-2-oxopentanoate + H2O [RHEA:27694]
Step 4 of 4: branched-chain-amino-acid transaminase (EC 2.6.1.42). Genes: DEO27_021745 (A0A5C1I3J5)
  L-valine + 2-oxoglutarate = 3-methyl-2-oxobutanoate + L-glutamate [RHEA:24813]
  L-isoleucine + 2-oxoglutarate = (S)-3-methyl-2-oxopentanoate + L-glutamate [RHEA:24801]
  L-leucine + 2-oxoglutarate = 4-methyl-2-oxopentanoate + L-glutamate [RHEA:18321]

Not placed at a step:
Other members. Genes: ilvC (DEO27_019465, A0A5C1I2E1)

Pathway: L-valine biosynthesis (amino-acid biosynthesis) in Mucilaginibacter rubeus.
